Organism: Manihot esculenta
Source: CassavaCyc enzyme list, placed on PMN pathways by enzyme name (computationally predicted pathway/genome database)

Steps:
1. D-glucopyranose 6-phosphate + NADP+ => 6-phospho D-glucono-1,5-lactone + NADPH + H+ (EC 1.1.1.49)
   enzyme: NADP+-dependent glucose-6-phosphate dehydrogenase, encoded by Manes.15G156500, Manes.12G007900, Manes.13G008400, Manes.13G062300, Manes.17G107200, Manes.09G179700
2. 6-phospho D-glucono-1,5-lactone + H2O => H+ + D-gluconate 6-phosphate (EC 3.1.1.31)
   enzyme: 6-phosphogluconolactonase, encoded by Manes.05G112500, Manes.05G193300, Manes.01G026800, Manes.01G038700, Manes.18G073581
3. D-gluconate 6-phosphate + NADP+ => D-ribulose 5-phosphate + CO2 + NADPH (EC 1.1.1.44)
   enzyme: 6-phosphogluconate dehydrogenase, decarboxylating, encoded by Manes.01G105600, Manes.02G013767, Manes.02G062200, Manes.14G092900

Genes (15): Manes.15G156500, Manes.12G007900, Manes.13G008400, Manes.13G062300, Manes.17G107200, Manes.09G179700, Manes.05G112500, Manes.05G193300, Manes.01G026800, Manes.01G038700, Manes.18G073581, Manes.01G105600, Manes.02G013767, Manes.02G062200, Manes.14G092900

The pathway described above is: pentose phosphate pathway (oxidative branch) I

Identifier: OXIDATIVEPENT-PWY
Pathway class: Pentose Phosphate Pathways
Part of: pentose phosphate pathway
Linked pathways: D-ribulose 5-phosphate -> pentose phosphate pathway (non-oxidative branch); D-gluconate 6-phosphate -> Entner-Doudoroff shunt
Evidence in the reference record: experimental

Summary (from the reference record of this pathway):
General Information: The pentose phosphate pathway is an alternative way of oxidizing glucose. This oxidation is coupled with NADPH synthesis. The pathway has two primary reaction sequences: the pentose phosphate pathway (oxidative branch) I and the pentose phosphate pathway (non-oxidative branch). In the former (the branch represented here), β-D-glucose 6-phosphate is oxidized to D-ribulose 5-phosphate; this step is the source of reducing equivalents for biosynthesis reactions in the shape of NADPH. The subsequent non-oxidative portion represents a series of transaldolase and transketolase reactions, in which D-ribulose 5-phosphate is converted into β-D-fructofuranose 6-phosphate and D-glyceraldehyde 3-phosphate. As a result this pathway is a source of reducing power and is also important for the conversion of hexoses to pentoses. This pathway is usually understood to be cytosolic. However, it was shown in spinach that the complete set of pentose phosphate pathway enzymes could be found in the chloroplasts of leaf cells, whereas only enzymes covering the first two steps of the pathway could be found in the cytosol [PMID 12228497].
